Aliivibrio_sp__A10_bc56__testmultiplegenomes_RAST_fbamodel_SEED_model (TheMEMOLab/SalmonMicrobialGenomeAtlas_SMGA): Starch and sucrose metabolism
Organism: Aliivibrio sp.
8 reactions and 6 genes.
The model file names no subsystems; reactions are grouped by the subsystem or pathway that their identifiers have in BiGG, VMH, KEGG or MetaCyc, so a group may be only a fragment of its pathway.

1. ATP alpha D glucose 1 phosphate adenylyltransferase (rxn00695_c0), EC 2.7.7.27
   ATP + Glucose-1-phosphate => PPi + ADPglucose  (cytosol_0)
   Genes: Aliivibrio_sp._A10_bc56__testmultiplegenomes.RAST.CDS.3006

2. alpha,alpha-Trehalose:orthophosphate beta-D-glucosyltransferase (rxn01966_c0), EC 2.4.1.64
   Phosphate + TRHL <=> D-Glucose + beta-D-Glucose 1-phosphate  (cytosol_0)
   Genes: Aliivibrio_sp._A10_bc56__testmultiplegenomes.RAST.CDS.3053 and Aliivibrio_sp._A10_bc56__testmultiplegenomes.RAST.CDS.3053

3. Amylomaltase (maltotetraose) (rxn08127_c0), EC 2.4.1.25, 2.4.1.8, 3.2.1.20
   Maltose + Maltotetraose <=> D-Glucose + Maltopentaose  (cytosol_0)
   Genes: Aliivibrio_sp._A10_bc56__testmultiplegenomes.RAST.CDS.3003

4. Maltose phosphate 1 beta D glucosyltransferase (rxn01132_c0), EC 2.4.1.8
   Phosphate + Maltose <=> D-Glucose + beta-D-Glucose 1-phosphate  (cytosol_0)
   Genes: Aliivibrio_sp._A10_bc56__testmultiplegenomes.RAST.CDS.3053 or Aliivibrio_sp._A10_bc56__testmultiplegenomes.RAST.CDS.3002

5. Amylomaltase (maltopentaose) (rxn08128_c0), EC 2.4.1.25, 2.4.1.8, 3.2.1.20
   Maltose + Maltopentaose <=> D-Glucose + Maltohexaose  (cytosol_0)
   Genes: Aliivibrio_sp._A10_bc56__testmultiplegenomes.RAST.CDS.3003

6. alpha,alpha-Trehalose-6-phosphate phosphoglucohydrolase (rxn00606_c0), EC 3.2.1.122, 3.2.1.93
   H2O + Trehalose 6-phosphate <=> D-Glucose + D-glucose-6-phosphate  (cytosol_0)
   Genes: Aliivibrio_sp._A10_bc56__testmultiplegenomes.RAST.CDS.3273

7. Amylomaltase (maltotriose) (rxn08126_c0), EC 2.4.1.25, 2.4.1.8, 3.2.1.20
   Maltose + Amylotriose <=> D-Glucose + Maltotetraose  (cytosol_0)
   Genes: Aliivibrio_sp._A10_bc56__testmultiplegenomes.RAST.CDS.3003

8. beta-D-Glucose 1-phosphate 1,6-phosphomutase (rxn01967_c0), EC 5.4.2.6
   beta-D-Glucose 1-phosphate <=> beta-D-Glucose 6-phosphate  (cytosol_0)
   Genes: Aliivibrio_sp._A10_bc56__testmultiplegenomes.RAST.CDS.3054

Genes: Aliivibrio_sp._A10_bc56__testmultiplegenomes.RAST.CDS.3003, Aliivibrio_sp._A10_bc56__testmultiplegenomes.RAST.CDS.3006, Aliivibrio_sp._A10_bc56__testmultiplegenomes.RAST.CDS.3053, Aliivibrio_sp._A10_bc56__testmultiplegenomes.RAST.CDS.3002, Aliivibrio_sp._A10_bc56__testmultiplegenomes.RAST.CDS.3054, Aliivibrio_sp._A10_bc56__testmultiplegenomes.RAST.CDS.3273